Organism: Mesorhizobium australicum WSM2073. Proteins placed by automatic annotation (unreviewed entries).

Sub-pathway: L-threonine from L-aspartate
Step 1 of 5: aspartate kinase (EC 2.7.2.4). Genes: Mesau_01676 (L0KGL3)
  L-aspartate + ATP = 4-phospho-L-aspartate + ADP [RHEA:23776]
Step 2 of 5: aspartate-semialdehyde dehydrogenase (EC 1.2.1.11). Genes: asd (Mesau_01014, L0KGI8)
  L-aspartate 4-semialdehyde + phosphate + NADP(+) = 4-phospho-L-aspartate + NADPH + H(+) [RHEA:24284]
Step 4 of 5: homoserine kinase (EC 2.7.1.39). Genes: thrB (Mesau_05103, L0KTU5)
  L-homoserine + ATP = O-phospho-L-homoserine + ADP + H(+) [RHEA:13985]
Step 5 of 5: threonine synthase (EC 4.2.3.1). Genes: Mesau_05089 (L0KRU1)
  O-phospho-L-homoserine + H2O = L-threonine + phosphate [RHEA:10840]

Not placed at a step:
Other members. Genes: Mesau_03801 (L0KQ69)

Pathway: L-threonine biosynthesis (amino-acid biosynthesis) in Mesorhizobium australicum WSM2073.
